One subsystem of EMBL GEMs Nitrosomonas ureae Nm10, a genome-scale metabolic model of Nitrosomonas ureae Nm10: 53 reactions and 4 genes.
The model file names no subsystems; reactions are grouped by the subsystem or pathway that their identifiers have in BiGG, VMH, KEGG or MetaCyc, so a group may be only a fragment of its pathway.

reaction | equation | compartment | EC | gene rule | PMID
Acetate transport via diffusion (extracellular to periplasm) | Acetate [extracellular space] <-> Acetate [periplasm] | several | - | WP_062558466.1 or WP_062559472.1 | -
Agmatine transport via diffusion (extracellular to periplasm) | Agmatine [extracellular space] <-> Agmatine [periplasm] | several | - | - | -
Arsenite transport via diffusion (extracellular to periplasm) | Arsenite [extracellular space] <-> Arsenite [periplasm] | several | - | - | -
L-aspartate transport via diffusion (extracellular to periplasm) | L-Aspartate [extracellular space] <-> L-Aspartate [periplasm] | several | - | - | -
Butyrate transport via diffusion (extracellular to periplasm) | Butyrate (n-C4:0) [extracellular space] <-> Butyrate (n-C4:0) [periplasm] | several | - | WP_062558466.1 or WP_062559472.1 | -
Calcium (Ca+2) transport via diffusion (extracellular to periplasm) | Calcium [extracellular space] <-> Calcium [periplasm] | several | 3.6.3.8 | WP_062558466.1 or WP_062559472.1 | -
Cadmium (Cd+2) transport via diffusion (extracellular to periplasm) | Cadmium [extracellular space] <-> Cadmium [periplasm] | several | - | WP_062558466.1 or WP_062559472.1 | -
Chloride (Cl-1) transport via diffusion (extracellular to periplasm) | Chloride [extracellular space] <-> Chloride [periplasm] | several | - | WP_062558466.1 or WP_062559472.1 | -
CO2 transport via diffusion (extracellular to periplasm) | CO2 [extracellular space] <-> CO2 [periplasm] | several | - | WP_062558466.1 or WP_062559472.1 | -
Cobalt (Co+2) transport via diffusion (extracellular to periplasm) | Co2+ [extracellular space] <-> Co2+ [periplasm] | several | - | WP_062558466.1 or WP_062559472.1 | -
Copper (Cu+2) transport via diffusion (extracellular to periplasm) | Cu2+ [extracellular space] <-> Cu2+ [periplasm] | several | - | WP_062558466.1 or WP_062559472.1 | -
Copper (Cu+1) transport via diffusion (extracellular to periplasm) | Cu+ [extracellular space] <-> Cu+ [periplasm] | several | - | WP_062558466.1 or WP_062559472.1 | -
Decanoate transport via diffusion (extracellular to periplasm) | Decanoate (n-C10:0) [extracellular space] <-> Decanoate (n-C10:0) [periplasm] | several | - | - | -
Ethanol transport via diffusion (extracellular to periplasm) | Ethanol [extracellular space] <-> Ethanol [periplasm] | several | - | WP_062558466.1 or WP_062559472.1 | -
Iron (II) transport via diffusion (extracellular to periplasm) | Fe2+ [extracellular space] <-> Fe2+ [periplasm] | several | - | WP_062558466.1 or WP_062559472.1 | -
Iron (III) transport via diffusion (extracellular to periplasm) | Fe3+ [extracellular space] <-> Fe3+ [periplasm] | several | - | WP_062558466.1 or WP_062559472.1 | -
Formate transport via diffusion (extracellular to periplasm) | Formate [extracellular space] <-> Formate [periplasm] | several | - | WP_062558466.1 or WP_062559472.1 | -
Glycero-3-phosphoethanolamine transport via diffusion (extracellular to periplasm) | Sn-Glycero-3-phosphoethanolamine [extracellular space] <-> Sn-Glycero-3-phosphoethanolamine [periplasm] | several | - | - | -
D-gluconate transport via diffusion (extracellular to periplasm) | D-Gluconate [extracellular space] <-> D-Gluconate [periplasm] | several | - | - | -
Glucose transport via diffusion (extracellular to periplasm) | D-Glucose [extracellular space] <-> D-Glucose [periplasm] | several | - | - | -
D-glucuronat transport via diffusion (extracellular to periplasm) | D-Glucuronate [extracellular space] <-> D-Glucuronate [periplasm] | several | - | WP_062558466.1 or WP_062559472.1 | -
Glycerol transport via diffusion (extracellular to periplasm) | Glycerol [extracellular space] <-> Glycerol [periplasm] | several | - | WP_062558466.1 or WP_062559472.1 | -
Glutathione transport via diffusion (extracellular to periplasm) | Reduced glutathione [extracellular space] <-> Reduced glutathione [periplasm] | several | - | - | -
H2O transport via diffusion (extracellular to periplasm) | H2O [extracellular space] <-> H2O [periplasm] | several | - | WP_062558466.1 or WP_062559472.1 or WP_062559757.1 (can also be spontaneous) | -
Hydrogen transport via diffusion (extracellular to periplasm) | H2 [extracellular space] <-> H2 [periplasm] | several | - | WP_062558466.1 or WP_062559472.1 | -
Proton transport via diffusion (extracellular to periplasm) | H+ [extracellular space] <-> H+ [periplasm] | several | - | WP_062558466.1 or WP_062559472.1 | -
Hexanoate transport via diffusion (extracellular to periplasm) | Hexanoate (n-C6:0) [extracellular space] <-> Hexanoate (n-C6:0) [periplasm] | several | - | - | -
Hypoxanthine transport via diffusion (extracellular to periplasm) | Hypoxanthine [extracellular space] <-> Hypoxanthine [periplasm] | several | - | WP_062558466.1 or WP_062559472.1 | -
L-isoleucine transport via diffusion (extracellular to periplasm) | L-Isoleucine [extracellular space] <-> L-Isoleucine [periplasm] | several | - | WP_062558466.1 or WP_062559472.1 | -
Potassium transport via diffusion (extracellular to periplasm) | Potassium [extracellular space] <-> Potassium [periplasm] | several | - | WP_062558466.1 or WP_062559472.1 | -
L-leucine transport via diffusion (extracellular to periplasm) | L-Leucine [extracellular space] <-> L-Leucine [periplasm] | several | - | WP_062558466.1 or WP_062559472.1 | -
L-lactate transport via diffusion (extracellular to periplasm) | L-Lactate [extracellular space] <-> L-Lactate [periplasm] | several | - | - | -
Methanol transport via diffusion (extracellular to periplasm) | Methanol [extracellular space] <-> Methanol [periplasm] | several | - | WP_062558466.1 or WP_062559472.1 | -
Magnesium (Mg+2) transport via diffusion (extracellular to periplasm) | Magnesium [extracellular space] <-> Magnesium [periplasm] | several | - | WP_062558466.1 or WP_062559472.1 | -
Manganese (Mn+2) transport via diffusion (extracellular to periplasm) | Mn2+ [extracellular space] <-> Mn2+ [periplasm] | several | - | WP_062558466.1 or WP_062559472.1 | -
Molybdate transport via diffusion (extracellular to periplasm) | Molybdate [extracellular space] <-> Molybdate [periplasm] | several | - | WP_062558466.1 or WP_062559472.1 | -
Sodium transport via diffusion (extracellular to periplasm) | Sodium [extracellular space] <-> Sodium [periplasm] | several | - | WP_062558466.1 or WP_062559472.1 | -
Ammonia transport via diffusion (extracellular to periplasm) | Ammonium [extracellular space] <-> Ammonium [periplasm] | several | - | WP_062558466.1 or WP_062559472.1 (can also be spontaneous) | -
Nickel transport via diffusion (extracellular to periplasm) | Nickel [extracellular space] <-> Nickel [periplasm] | several | - | WP_062558466.1 or WP_062559472.1 | -
Nitrite transport via diffusion (extracellular to periplasm) | Nitrite [extracellular space] <-> Nitrite [periplasm] | several | - | WP_062558466.1 or WP_062559472.1 | -
Nitrate transport via diffusion (extracellular to periplasm) | Nitrate [extracellular space] <-> Nitrate [periplasm] | several | - | WP_062558466.1 or WP_062559472.1 | -
Octanoate transport via diffusion (extracellular to periplasm) | Octanoate (n-C8:0) [extracellular space] <-> Octanoate (n-C8:0) [periplasm] | several | - | - | -
Phosphate transport via diffusion (extracellular to periplasm) | Phosphate [extracellular space] <-> Phosphate [periplasm] | several | - | WP_062558466.1 or WP_062559472.1 | -
Propionate transport via diffusion | Propionate (n-C3:0) [extracellular space] <-> Propionate (n-C3:0) [periplasm] | several | - | WP_062558466.1 or WP_062559472.1 | -
3-phenylpropionate transport via diffusion (extracellular to periplasm) | Phenylpropanoate [extracellular space] <-> Phenylpropanoate [periplasm] | several | - | - | -
L-Prolinylglycine transport via diffusion (extracellular to periplasm) | L-Prolinylglycine [extracellular space] <-> L-Prolinylglycine [periplasm] | several | - | - | -
Pyruvate transport via diffusion (extracellular to periplasm) | Pyruvate [extracellular space] <-> Pyruvate [periplasm] | several | - | WP_062558466.1 or WP_062559472.1 | -
Sulfite transport via diffusion (extracellular to periplasm) | Sulfite [extracellular space] <-> Sulfite [periplasm] | several | - | WP_062558466.1 or WP_062559472.1 | -
Sulfate transport via diffusion (extracellular to periplasm) | Sulfate [extracellular space] <-> Sulfate [periplasm] | several | - | WP_062558466.1 or WP_062559472.1 | -
Thiosulfate transport via diffusion (extracellular to periplasm) | Thiosulfate [extracellular space] <-> Thiosulfate [periplasm] | several | - | WP_062558466.1 or WP_062559472.1 | -
Urea transport via diffusion (extracellular to periplasm) | Urea [extracellular space] <-> Urea [periplasm] | several | - | WP_062559430.1 | -
L-valine transport via diffusion (extracellular to periplasm) | L-Valine [extracellular space] <-> L-Valine [periplasm] | several | - | WP_062558466.1 or WP_062559472.1 | -
Zinc (Zn+2) transport via diffusion (extracellular to periplasm) | Zinc [extracellular space] <-> Zinc [periplasm] | several | - | WP_062558466.1 or WP_062559472.1 | -

Genes: WP_062558466.1, WP_062559472.1, WP_062559757.1, WP_062559430.1

Subsystem: Transport, Outer Membrane Porin